MapMan bin: Nutrient uptake > metal homeostasis > copper > uptake transport > copper chaperone (CCH)
Species: Sorghum bicolor
Database: MapMan bin assignment (PLAZA 5.0)
Identifier: 25.4.3.2.2
Parent bin: Nutrient uptake > metal homeostasis > copper > uptake transport

Genes assigned to this bin (2):
- LOC8059624 (copper transport protein ATX1)
- LOC8071498 (copper transport protein ATX1)
